Organism: Rattus norvegicus (translated from human by orthology)

Regulation collected from pathway and interaction resources:
1. Signalling regulators without a cited paper, each activates [this gene product]: Cdk5, Gsk3b [KEGG]
2. A0A0G2JSI8 regulates transcription of [this gene product] [HTRIdb; PMID 20610535]
3. Esr1 regulates transcription of [this gene product] [HTRIdb; PMID 18414489]
4. Binding partners, no direction known: Dtna [HPRD, Lit-BM-17, SPIKE; PMID 10767429, 16713569]

Target: Drp2
Identifier: Q9EPA0
Protein name: Dystrophin-related protein 2